Cyanoamino acid metabolism - Ralstonia pseudosolanacearum GMI1000
KEGG pathway rso00460
Organism: Ralstonia pseudosolanacearum GMI1000 (Prokaryotes > Bacteria > Betaproteobacteria > Ralstonia)
Projected from a reference pathway through KEGG orthologs, so not all of it need apply to this organism.
Class: Metabolism > Metabolism of other amino acids

Reactions
alpha-Aminopropiononitrile => Alanine. alpha-Aminopropiononitrile + 2 H2O <=> Alanine + Ammonia (R03542, EC 3.5.5.1). Catalysed by nitrilase: RSc1823.
gamma-Amino-gamma-cyanobutanoate => Glutamate. gamma-Amino-gamma-cyanobutanoate + 2 H2O <=> Glutamate + Ammonia (R01887, EC 3.5.5.1). Catalysed by nitrilase: RSc1823.
L-Asparagine => L-Aspartate. L-Asparagine + H2O <=> L-Aspartate + Ammonia (R00485, EC 3.5.1.1). Catalysed by L-asparaginase: ansB (RSc1306); L-asparaginase / beta-aspartyl-peptidase: RSc1378.
3-Cyano-L-alanine => gamma-Glutamyl-beta-cyanoalanine. 3-Cyano-L-alanine + L-Glutamate <=> gamma-Glutamyl-beta-cyanoalanine + H2O (R03970, EC 2.3.2.2). Catalysed by gamma-glutamyltranspeptidase / glutathione hydrolase: ggt1 (RSp0274), RSc2501, ggt2 (RSc2921).
3-Aminopropiononitrile => gamma-Glutamyl-beta-aminopropiononitrile. 3-Aminopropiononitrile + L-Glutamate <=> gamma-Glutamyl-beta-aminopropiononitrile + H2O (R03971, EC 2.3.2.2). Catalysed by gamma-glutamyltranspeptidase / glutathione hydrolase: ggt1, RSc2501, ggt2.
Glycine <=> L-Serine. 5,10-Methylenetetrahydrofolate + Glycine + H2O <=> Tetrahydrofolate + L-Serine (R00945, EC 2.1.2.1). Catalysed by glycine hydroxymethyltransferase: glyA2 (RSp0055), glyA1 (RSc0729).
